EMBL GEMs Cellulophaga lytica DSM 7489: Glycerophospholipid metabolism
Organism: Cellulophaga lytica DSM 7489
58 reactions and 8 genes.
The model file names no subsystems; reactions are grouped by the subsystem or pathway that their identifiers have in BiGG, VMH, KEGG or MetaCyc, so a group may be only a fragment of its pathway.

- 1,2-Diacyl-sn-glycerol (dihexadec-9-enoyl, n-C16:1) + ATP => ADP + H+ + 1,2-dihexadec-9-enoyl-sn-glycerol 3-phosphate in the cytosol. Diacylglycerol kinase (n-C16:1), no gene assigned.
- CTP + H+ + 1,2-dihexadec-9-enoyl-sn-glycerol 3-phosphate => CDP-1,2-dihexadec-9-enoylglycerol + Diphosphate in the cytosol. CDP-diacylglycerol synthetase (n-C16:1) (EC 2.7.7.41), encoded by CELLY_RS01315 [WP_013619849_1].
- CDP-1,2-dihexadec-9-enoylglycerol + Glycerol 3-phosphate => CMP + H+ + Phosphatidylglycerophosphate (dihexadec-9-enoyl, n-C16:1) in the cytosol. Phosphatidylglycerol synthase (n-C16:1) (EC 2.7.8.5), no gene assigned.
- H2O + Phosphatidylglycerophosphate (dihexadec-9-enoyl, n-C16:1) => Phosphatidylglycerol (dihexadec-9-enoyl, n-C16:1) + Phosphate in the cytosol. Phosphatidylglycerol phosphate phosphatase (n-C16:1) (EC 3.1.3.27), no gene assigned.
- CDP-1,2-dihexadec-9-enoylglycerol + L-Serine => CMP + H+ + Phosphatidylserine (dihexadec-9-enoyl, n-C16:1) in the cytosol. Phosphatidylserine syntase (n-C16:1) (EC 2.7.8.8), no gene assigned.
- H+ + Phosphatidylserine (dihexadec-9-enoyl, n-C16:1) => CO2 + Phosphatidylethanolamine (dihexadec-9enoyl, n-C16:1) in the cytosol. Phosphatidylserine decarboxylase (n-C16:1) (EC 4.1.1.65), encoded by CELLY_RS02905 [WP_013620159_1].
- 2-tetradec-7-enoyl-sn-glycerol 3-phosphate + H2O => Glycerol 3-phosphate + 2 H+ + Tetradecenoate (n-C14:1) in the cytosol. Lysophospholipase L2 (2-acylglycerophosphotidate, n-C14:1) (EC 3.1.1.5), no gene assigned.
- Dodecanoyl-ACP (n-C12:0ACP) + Glycerol 3-phosphate => 1-dodecanoyl-sn-glycerol 3-phosphate + Acyl carrier protein in the cytosol. Glycerol-3-phosphate acyltransferase (C12:0) (EC 2.3.1.15), no gene assigned.
- 1-dodecanoyl-sn-glycerol 3-phosphate + Dodecanoyl-ACP (n-C12:0ACP) => Acyl carrier protein + 1,2-didodecanoyl-sn-glycerol 3-phosphate in the cytosol. 1-tetradecanoyl-sn-glycerol 3-phosphate O-acyltransferase (n-C12:0) (EC 2.3.1.51), encoded by CELLY_RS07145 [WP_013620993_1].
- CTP + H+ + 1,2-didodecanoyl-sn-glycerol 3-phosphate => CDP-1,2-didodecanoylglycerol + Diphosphate in the cytosol. CDP-diacylglycerol synthetase (n-C12:0) (EC 2.7.7.41), encoded by CELLY_RS01315 [WP_013619849_1].
- CDP-1,2-didodecanoylglycerol + L-Serine => CMP + H+ + Phosphatidylserine (didodecanoyl, n-C12:0) in the cytosol. Phosphatidylserine syntase (n-C12:0) (EC 2.7.8.8), no gene assigned.
- H+ + Phosphatidylserine (didodecanoyl, n-C12:0) => CO2 + Phosphatidylethanolamine (didodecanoyl, n-C12:0) in the cytosol. Phosphatidylserine decarboxylase (n-C12:0) (EC 4.1.1.65), encoded by CELLY_RS02905 [WP_013620159_1].
- Glycerol 3-phosphate + Myristoyl-ACP (n-C14:0ACP) => 1-tetradecanoyl-sn-glycerol 3-phosphate + Acyl carrier protein in the cytosol. Glycerol-3-phosphate acyltransferase (C14:0) (EC 2.3.1.15), no gene assigned.
- 1-tetradecanoyl-sn-glycerol 3-phosphate + Myristoyl-ACP (n-C14:0ACP) => Acyl carrier protein + 1,2-ditetradecanoyl-sn-glycerol 3-phosphate in the cytosol. 1-tetradecanoyl-sn-glycerol 3-phosphate O-acyltransferase (n-C14:0) (EC 2.3.1.51), encoded by CELLY_RS07145 [WP_013620993_1].
- CTP + H+ + 1,2-ditetradecanoyl-sn-glycerol 3-phosphate => CDP-1,2-ditetradecanoylglycerol + Diphosphate in the cytosol. CDP-diacylglycerol synthetase (n-C14:0) (EC 2.7.7.41), encoded by CELLY_RS01315 [WP_013619849_1].
- CDP-1,2-ditetradecanoylglycerol + Glycerol 3-phosphate => CMP + H+ + Phosphatidylglycerophosphate (ditetradecanoyl, n-C14:0) in the cytosol. Phosphatidylglycerol synthase (n-C14:0), no gene assigned.
- Glycerol 3-phosphate + Cis-tetradec-7-enoyl-[acyl-carrier protein] (n-C14:1) => 1-tetradec-7-enoyl-sn-glycerol 3-phosphate + Acyl carrier protein in the cytosol. Glycerol-3-phosphate acyltransferase (C14:1) (EC 2.3.1.15), no gene assigned.
- 1-tetradec-7-enoyl-sn-glycerol 3-phosphate + Cis-tetradec-7-enoyl-[acyl-carrier protein] (n-C14:1) => Acyl carrier protein + 1,2-ditetradec-7-enoyl-sn-glycerol 3-phosphate in the cytosol. 1-tetradec-7-enoyl-sn-glycerol 3-phosphate O-acyltransferase (n-C14:1) (EC 2.3.1.51), encoded by CELLY_RS07145 [WP_013620993_1].
- Glycerol 3-phosphate + Palmitoyl-ACP (n-C16:0ACP) => 1-hexadecanoyl-sn-glycerol 3-phosphate + Acyl carrier protein in the cytosol. Glycerol-3-phosphate acyltransferase (C16:0) (EC 2.3.1.15), no gene assigned.
- 1-hexadecanoyl-sn-glycerol 3-phosphate + Palmitoyl-ACP (n-C16:0ACP) => Acyl carrier protein + 1,2-dihexadecanoyl-sn-glycerol 3-phosphate in the cytosol. 1-hexadecanoyl-sn-glycerol 3-phosphate O-acyltransferase (n-C16:0) (EC 2.3.1.51), encoded by CELLY_RS07145 [WP_013620993_1] or CELLY_RS08045 [WP_013621170_1].
- CTP + H+ + 1,2-dihexadecanoyl-sn-glycerol 3-phosphate => CDP-1,2-dihexadecanoylglycerol + Diphosphate in the cytosol. CDP-diacylglycerol synthetase (n-C16:0) (EC 2.7.7.41), encoded by CELLY_RS01315 [WP_013619849_1].
- CDP-1,2-dihexadecanoylglycerol + L-Serine => CMP + H+ + Phosphatidylserine (dihexadecanoyl, n-C16:0) in the cytosol. Phosphatidylserine syntase (n-C16:0) (EC 2.7.8.8), no gene assigned.
- H+ + Phosphatidylserine (dihexadecanoyl, n-C16:0) => CO2 + Phosphatidylethanolamine (dihexadecanoyl, n-C16:0) in the cytosol. Phosphatidylserine decarboxylase (n-C16:0) (EC 4.1.1.65), encoded by CELLY_RS02905 [WP_013620159_1].
- Glycerol 3-phosphate + Cis-hexadec-9-enoyl-[acyl-carrier protein] (n-C16:1) => 1-hexadec-9-enoyl-sn-glycerol 3-phosphate + Acyl carrier protein in the cytosol. Glycerol-3-phosphate acyltransferase (C16:1) (EC 2.3.1.15), no gene assigned.
- 1-hexadec-9-enoyl-sn-glycerol 3-phosphate + Cis-hexadec-9-enoyl-[acyl-carrier protein] (n-C16:1) => Acyl carrier protein + 1,2-dihexadec-9-enoyl-sn-glycerol 3-phosphate in the cytosol. 1-hexadec-7-enoyl-sn-glycerol 3-phosphate O-acyltransferase (n-C16:1) (EC 2.3.1.51), encoded by CELLY_RS07145 [WP_013620993_1].
- Glycerol 3-phosphate + Octadecanoyl-ACP (n-C18:0ACP) => 1-octadecanoyl-sn-glycerol 3-phosphate + Acyl carrier protein in the cytosol. Glycerol-3-phosphate acyltransferase (C18:0) (EC 2.3.1.15), no gene assigned.
- 1-octadecanoyl-sn-glycerol 3-phosphate + Octadecanoyl-ACP (n-C18:0ACP) => Acyl carrier protein + 1,2-dioctadecanoyl-sn-glycerol 3-phosphate in the cytosol. 1-octadecanoyl-sn-glycerol 3-phosphate O-acyltransferase (n-C18:0) (EC 2.3.1.51), encoded by CELLY_RS07145 [WP_013620993_1].
- CTP + H+ + 1,2-dioctadecanoyl-sn-glycerol 3-phosphate => CDP-1,2-dioctadecanoylglycerol + Diphosphate in the cytosol. CDP-diacylglycerol synthetase (n-C18:0) (EC 2.7.7.41), encoded by CELLY_RS01315 [WP_013619849_1].
- CDP-1,2-dioctadecanoylglycerol + L-Serine => CMP + H+ + Phosphatidylserine (dioctadecanoyl, n-C18:0) in the cytosol. Phosphatidylserine syntase (n-C18:0) (EC 2.7.8.8), no gene assigned.
- H+ + Phosphatidylserine (dioctadecanoyl, n-C18:0) => CO2 + Phosphatidylethanolamine (dioctadecanoyl, n-C18:0) in the cytosol. Phosphatidylserine decarboxylase (n-C18:0) (EC 4.1.1.65), encoded by CELLY_RS02905 [WP_013620159_1].
- Glycerol 3-phosphate + Cis-octadec-11-enoyl-[acyl-carrier protein] (n-C18:1) => 1-octadec-11-enoyl-sn-glycerol 3-phosphate + Acyl carrier protein in the cytosol. Glycerol-3-phosphate acyltransferase (C18:1) (EC 2.3.1.15), no gene assigned.
- 1-octadec-11-enoyl-sn-glycerol 3-phosphate + Cis-octadec-11-enoyl-[acyl-carrier protein] (n-C18:1) => Acyl carrier protein + 1,2-dioctadec-11-enoyl-sn-glycerol 3-phosphate in the cytosol. 1-octadec-7-enoyl-sn-glycerol 3-phosphate O-acyltransferase (n-C18:1) (EC 2.3.1.51), encoded by CELLY_RS07145 [WP_013620993_1].
- CTP + H+ + 1,2-dioctadec-11-enoyl-sn-glycerol 3-phosphate => CDP-1,2-dioctadec-11-enoylglycerol + Diphosphate in the cytosol. CDP-diacylglycerol synthetase (n-C18:1) (EC 2.7.7.41), encoded by CELLY_RS01315 [WP_013619849_1].
- CDP-1,2-dioctadec-11-enoylglycerol + L-Serine => CMP + H+ + Phosphatidylserine (dioctadec-11-enoyl, n-C18:1) in the cytosol. Phosphatidylserine syntase (n-C18:1) (EC 2.7.8.8), no gene assigned.
- H+ + Phosphatidylserine (dioctadec-11-enoyl, n-C18:1) => CO2 + Phosphatidylethanolamine (dioctadec-11-enoyl, n-C18:1) in the cytosol. Phosphatidylserine decarboxylase (n-C18:1) (EC 4.1.1.65), encoded by CELLY_RS02905 [WP_013620159_1].
- Glycerol 3-phosphate + NAD+ <=> Dihydroxyacetone phosphate + H+ + NADH in the cytosol. Glycerol-3-phosphate dehydrogenase (NAD) (EC 1.1.1.94), encoded by CELLY_RS05560 [WP_013620680_1].
- 2-Acyl-sn-glycero-3-phosphoethanolamine (n-C14:1) + ATP + Tetradecenoate (n-C14:1) => AMP + Phosphatidylethanolamine (ditetradec-7-enoyl, n-C14:1) + Diphosphate in the cytosol. 2-acyl-glycerophospho-ethanolamine acyltransferase (n-C14:1), no gene assigned.
- 2-Acyl-sn-glycero-3-phosphoethanolamine (n-C12:0) + H2O => Dodecanoate (n-C12:0) + Sn-Glycero-3-phosphoethanolamine + H+ in the cytosol. Lysophospholipase L2 (2-acylglycerophosphoethanolamine, n-C12:0), no gene assigned.
- Sn-Glycero-3-phosphoethanolamine + H2O => Ethanolamine + Glycerol 3-phosphate + H+ in the cytosol. Glycerophosphodiester phosphodiesterase (Glycerophosphoethanolamine) (EC 3.1.4.46), encoded by CELLY_RS02790 [WP_013620134_1] or CELLY_RS04240 [WP_013620422_1] or CELLY_RS07350 [WP_013621034_1].
- 2-Acyl-sn-glycero-3-phosphoethanolamine (n-C16:0) + H2O => Sn-Glycero-3-phosphoethanolamine + H+ + Hexadecanoate (n-C16:0) in the cytosol. Lysophospholipase L2 (2-acylglycerophosphoethanolamine, n-C16:0) (EC 3.1.1.5), no gene assigned.
- 2-Acyl-sn-glycero-3-phosphoethanolamine (n-C18:0) + H2O => Sn-Glycero-3-phosphoethanolamine + H+ + Octadecanoate (n-C18:0) in the cytosol. Lysophospholipase L2 (2-acylglycerophosphoethanolamine, n-C18:0) (EC 3.1.1.5), no gene assigned.
- 2-Acyl-sn-glycero-3-phosphoethanolamine (n-C18:1) + H2O => Sn-Glycero-3-phosphoethanolamine + H+ + Octadecenoate (n-C18:1) in the cytosol. Lysophospholipase L2 (2-acylglycerophosphoethanolamine, n-C18:1), no gene assigned.
- 2-Acyl-sn-glycero-3-phosphoglycerol (n-C14:0) + H2O => Glycerophosphoglycerol + H+ + Tetradecanoate (n-C14:0) in the cytosol. Lysophospholipase L2 (2-acylglycerophosphoglycerol, n-C14:0), no gene assigned.
- Glycerophosphoglycerol + H2O => Glycerol + Glycerol 3-phosphate + H+ in the cytosol. Glycerophosphodiester phosphodiesterase (Glycerophosphoglycerol) (EC 3.1.4.46), encoded by CELLY_RS02790 [WP_013620134_1] or CELLY_RS04240 [WP_013620422_1] or CELLY_RS07350 [WP_013621034_1].
- 2-Acyl-sn-glycero-3-phosphoethanolamine (n-C14:0) + ATP + Tetradecanoate (n-C14:0) => AMP + Phosphatidylethanolamine (ditetradecanoyl, n-C14:0) + Diphosphate in the cytosol. 2-acyl-glycerophospho-ethanolamine acyltransferase (n-C14:0), no gene assigned.
- 2-Acyl-sn-glycero-3-phosphoglycerol (n-C14:0) + ATP + Tetradecanoate (n-C14:0) => AMP + Phosphatidylglycerol (ditetradecanoyl, n-C14:0) + Diphosphate in the cytosol. 2-acyl-glycerophospho-glycerol acyltransferase (n-C14:0), no gene assigned.
- 2-Acyl-sn-glycero-3-phosphoglycerol (n-C16:1) + H2O => Glycerophosphoglycerol + H+ + Hexadecenoate (n-C16:1) in the cytosol. Lysophospholipase L2 (2-acylglycerophosphoglycerol, n-C16:1), no gene assigned.
- H2O + 1,2-dihexadec-9-enoyl-sn-glycerol 3-phosphate => 1,2-Diacyl-sn-glycerol (dihexadec-9-enoyl, n-C16:1) + Phosphate in the periplasm. Phosphatidate phosphatase (periplasmic, n-C16:1), no gene assigned.
- H2O + Phosphatidylglycerophosphate (ditetradecanoyl, n-C14:0) => Phosphatidylglycerol (ditetradecanoyl, n-C14:0) + Phosphate in the periplasm. Phosphatidylglycerol phosphate phosphatase (periplasm, n-C14:0), no gene assigned.
- H2O + Phosphatidylglycerol (ditetradecanoyl, n-C14:0) => 2-Acyl-sn-glycero-3-phosphoglycerol (n-C14:0) + H+ + Tetradecanoate (n-C14:0) in the periplasm. Phospholipase A1 (phosphatidylglycerol, n-C14:0) (periplasm), no gene assigned.
- H2O + 1,2-ditetradec-7-enoyl-sn-glycerol 3-phosphate => 2-tetradec-7-enoyl-sn-glycerol 3-phosphate + Tetradecenoate (n-C14:1) in the periplasm. Phospholipase A1 (phosphatidate, n-C14:1) (periplasm) (EC 3.1.1.32), no gene assigned.
- H2O + Phosphatidylethanolamine (didodecanoyl, n-C12:0) => 2-Acyl-sn-glycero-3-phosphoethanolamine (n-C12:0) + Dodecanoate (n-C12:0) + H+ in the periplasm. Phospholipase A1 (phosphatidylethanolamine, n-C12:0) (periplasm), no gene assigned.
- H2O + Phosphatidylethanolamine (ditetradecanoyl, n-C14:0) => 2-Acyl-sn-glycero-3-phosphoethanolamine (n-C14:0) + H+ + Tetradecanoate (n-C14:0) in the periplasm. Phospholipase A1 (phosphatidylethanolamine, n-C14:0) (periplasm), no gene assigned.
- H2O + Phosphatidylethanolamine (ditetradec-7-enoyl, n-C14:1) => 2-Acyl-sn-glycero-3-phosphoethanolamine (n-C14:1) + H+ + Tetradecenoate (n-C14:1) in the periplasm. Phospholipase A1 (phosphatidylethanolamine, n-C14:1) (periplasm), no gene assigned.
- H2O + Phosphatidylethanolamine (dihexadecanoyl, n-C16:0) => 2-Acyl-sn-glycero-3-phosphoethanolamine (n-C16:0) + H+ + Hexadecanoate (n-C16:0) in the periplasm. Phospholipase A1 (phosphatidylethanolamine, n-C16:0) (periplasm) (EC 3.1.1.32), no gene assigned.
- H2O + Phosphatidylethanolamine (dioctadecanoyl, n-C18:0) => 2-Acyl-sn-glycero-3-phosphoethanolamine (n-C18:0) + H+ + Octadecanoate (n-C18:0) in the periplasm. Phospholipase A1 (phosphatidylethanolamine, n-C18:0) (periplasm) (EC 3.1.1.32), no gene assigned.
- H2O + Phosphatidylethanolamine (dioctadec-11-enoyl, n-C18:1) => 2-Acyl-sn-glycero-3-phosphoethanolamine (n-C18:1) + H+ + Octadecenoate (n-C18:1) in the periplasm. Phospholipase A1 (phosphatidylethanolamine, n-C18:1) (periplasm), no gene assigned.
- H2O + Phosphatidylglycerol (dihexadec-9-enoyl, n-C16:1) => 2-Acyl-sn-glycero-3-phosphoglycerol (n-C16:1) + H+ + Hexadecenoate (n-C16:1) in the periplasm. Phospholipase A1 (phosphatidylglycerol, n-C16:1) (periplasm), no gene assigned.